# Lipid metabolism > galactolipid and sulfolipid biosynthesis

Organism: Populus trichocarpa
Source: MapMan bin assignment (PLAZA 5.0)

Lipid metabolism > galactolipid and sulfolipid biosynthesis > phosphatidate phosphatase (3):
LOC18100636, LOC18104909, LOC7467588

Lipid metabolism > galactolipid and sulfolipid biosynthesis > monogalactosyldiacylglycerol synthase (MGD) (4):
LOC7468702, LOC7465432, LOC18111074, LOC18099909

Lipid metabolism > galactolipid and sulfolipid biosynthesis > digalactosyldiacylglycerol synthase (DGD) (3):
LOC7488093 LOC7464915 LOC7497644

Lipid metabolism > galactolipid and sulfolipid biosynthesis > galactolipid galactosyltransferase (SFR2) (1):
LOC7468118

Lipid metabolism > galactolipid and sulfolipid biosynthesis > plastidial UDP-glucose pyrophosphorylase (1):
LOC7490316

Lipid metabolism > galactolipid and sulfolipid biosynthesis > UDP-sulfoquinovose synthase (1):
LOC7470695

Lipid metabolism > galactolipid and sulfolipid biosynthesis > UDP-sulfoquinovose:DAG sulfoquinovosyltransferase (2):
LOC7468047, LOC7487460

Identifier: 5.3
Parent bin: Lipid metabolism
Child terms with annotated genes: Lipid metabolism > galactolipid and sulfolipid biosynthesis > phosphatidate phosphatase (3); Lipid metabolism > galactolipid and sulfolipid biosynthesis > monogalactosyldiacylglycerol synthase (MGD) (4); Lipid metabolism > galactolipid and sulfolipid biosynthesis > digalactosyldiacylglycerol synthase (DGD) (3); Lipid metabolism > galactolipid and sulfolipid biosynthesis > galactolipid galactosyltransferase (SFR2) (1); Lipid metabolism > galactolipid and sulfolipid biosynthesis > plastidial UDP-glucose pyrophosphorylase (1); Lipid metabolism > galactolipid and sulfolipid biosynthesis > UDP-sulfoquinovose synthase (1); Lipid metabolism > galactolipid and sulfolipid biosynthesis > UDP-sulfoquinovose:DAG sulfoquinovosyltransferase (2)
